Organism: Kingella negevensis. Proteins placed by automatic annotation (unreviewed entries).

Sub-pathway: phenylpyruvate from prephenate
Step 1 of 1: prephenate dehydratase (EC 4.2.1.51); chorismate mutase (EC 5.4.99.5). Genes: pheA (KEBURONENSIS_00889, A0A238TBD5)
  prephenate + H(+) = 3-phenylpyruvate + CO2 + H2O [RHEA:21648]
  chorismate = prephenate [RHEA:13897]

Pathway: L-phenylalanine biosynthesis (amino-acid biosynthesis) in Kingella negevensis.
